# Jcr4S01386.20 targets

Organism: Jatropha curcas
Source: PlantRegMap
Method: promoter scan with the factor's binding motif, no further support

Genes with the motif in their promoter (1258):
Jcr4S08126.40, Jcr4S00161.80, Jcr4S03418.40, Jcr4S03468.20, Jcr4S03649.10, Jcr4S00008.430, Jcr4S00101.40, Jcr4S03453.20, Jcr4S00100.140, Jcr4S07365.10, Jcr4S15800.20, Jcr4S20323.20, Jcr4S19699.20, Jcr4S03980.30, Jcr4U33059.10, Jcr4S18402.10, Jcr4S01260.30, Jcr4S01667.20, Jcr4S07708.10, Jcr4S19248.10, Jcr4S00036.210, Jcr4S06312.50, Jcr4S28304.20, Jcr4U37737.10, Jcr4S01011.40,
Jcr4U29829.30, Jcr4S11364.20, Jcr4S21278.30, Jcr4S12440.20, Jcr4S24270.10, Jcr4S02151.20, Jcr4S16703.10, Jcr4S13703.10, Jcr4U33693.10, Jcr4S00024.70, Jcr4S01232.50, Jcr4S09495.40, Jcr4S08279.20, Jcr4S15348.10, Jcr4S04139.110, Jcr4S28531.20, Jcr4S00053.280, Jcr4S17691.10, Jcr4S05770.30, Jcr4S08478.20, Jcr4S02553.10, Jcr4S16450.20, Jcr4S14738.10, Jcr4S08097.10, Jcr4S01361.70,
Jcr4S02311.40, Jcr4S20134.20, Jcr4S00301.20, Jcr4S13340.20, Jcr4S05077.10, Jcr4U31019.10, Jcr4S14146.50, Jcr4S06080.10, Jcr4S05628.30, Jcr4S00388.120, Jcr4S26848.20, Jcr4S00619.50, Jcr4S04767.40, Jcr4S03315.20, Jcr4U31434.10, Jcr4S25900.20, Jcr4S28389.40, Jcr4S22979.10, Jcr4S26824.20, Jcr4S00228.30, Jcr4U29739.10, Jcr4S04095.40, Jcr4S11108.20, Jcr4S03411.30, Jcr4S02582.30,
Jcr4S01245.30, Jcr4S00285.50, Jcr4S07983.20, Jcr4S00730.70, Jcr4S00235.100, Jcr4S26158.10, Jcr4S08299.10, Jcr4S06023.30, Jcr4S00540.20, Jcr4S24809.10, Jcr4S22938.10, Jcr4S04991.20, Jcr4S07009.10, Jcr4S09368.10, Jcr4S06736.30, Jcr4S00602.30, Jcr4S03703.10, Jcr4S00535.60, Jcr4S03536.10, Jcr4S07406.10, Jcr4S06293.10, Jcr4S05937.40, Jcr4S09289.10, Jcr4S11523.20, Jcr4S18198.10,
Jcr4S04644.30, Jcr4S03019.60, Jcr4S02265.20, Jcr4S02819.20, Jcr4S16898.20, Jcr4S00034.20, Jcr4S02981.40, Jcr4S09781.20, Jcr4S02537.10, Jcr4U29024.20, Jcr4S01160.10, Jcr4S08126.20, Jcr4S05557.40, Jcr4S05009.10, Jcr4S15171.10, Jcr4S09111.30, Jcr4S12282.30, Jcr4S15955.20, Jcr4S13540.10, Jcr4S00747.30, Jcr4S16431.20, Jcr4S04771.10, Jcr4S07889.10, Jcr4S13900.10, Jcr4S01991.80,
Jcr4S03213.40, Jcr4S01444.60, Jcr4S04787.40, Jcr4S03925.10, Jcr4S06524.60, Jcr4S00312.70, Jcr4S04133.10, Jcr4S09443.10, Jcr4S09378.20, Jcr4S19309.10, Jcr4U29073.10, Jcr4S03388.40, Jcr4S01743.20, Jcr4S01422.10, Jcr4S01346.70, Jcr4S09580.10, Jcr4S00323.110, Jcr4S10188.30, Jcr4S03122.10, Jcr4S05866.30, Jcr4S13401.10, Jcr4S08578.10, Jcr4S06861.10, Jcr4S04149.40, Jcr4S02285.30,
Jcr4U28991.10, Jcr4S04374.20, Jcr4S16126.20, Jcr4S12727.10, Jcr4S04386.60, Jcr4S06898.60, Jcr4S28167.20, Jcr4S00356.70, Jcr4S04409.10, Jcr4S00816.50, Jcr4S13861.20, Jcr4S00723.30, Jcr4S02356.70, Jcr4S04761.10, Jcr4S02060.30, Jcr4S16254.10, Jcr4S12648.20, Jcr4S09855.40, Jcr4S27297.20, Jcr4S07160.20, Jcr4S20039.10, Jcr4S05720.30, Jcr4S02855.20, Jcr4S01527.50, Jcr4S02239.10,
Jcr4S09602.10, Jcr4S03352.20, Jcr4S01332.30, Jcr4S11535.20, Jcr4U33887.10, Jcr4S08485.10, Jcr4S04241.80, Jcr4S15370.20, Jcr4S08276.30, Jcr4S05085.60, Jcr4S04433.10, Jcr4S01741.40, Jcr4S01745.50, Jcr4S06092.20, Jcr4S12282.20, Jcr4S00002.200, Jcr4S16611.20, Jcr4S17018.20, Jcr4S06151.30, Jcr4S02602.10, Jcr4S04554.20, Jcr4U32886.10, Jcr4S04620.10, Jcr4S13507.20, Jcr4S07474.30,
Jcr4S05049.10, Jcr4S05152.20, Jcr4S03614.20, Jcr4S14407.10, Jcr4S19481.20, Jcr4S27577.10, Jcr4S12200.10, Jcr4S16883.10, Jcr4S00219.30, Jcr4S17694.10, Jcr4S01258.20, Jcr4S07792.10, Jcr4S26758.20, Jcr4S02199.10, Jcr4S00626.20, Jcr4S27478.10, Jcr4S06962.10, Jcr4S02547.30, Jcr4S04722.10, Jcr4S17852.20, Jcr4S19906.30, Jcr4S01175.60, Jcr4S02091.10, Jcr4S20135.20, Jcr4S00109.10,
Jcr4S09279.10, Jcr4S04005.10, Jcr4S01197.10, Jcr4S07215.30, Jcr4S03940.10, Jcr4S00760.20, Jcr4S13360.10, Jcr4S02532.90, Jcr4U30808.10, Jcr4S19726.20, Jcr4S01824.10, Jcr4S01901.60, Jcr4S05335.10, Jcr4S14371.10, Jcr4S19053.10, Jcr4S01503.40, Jcr4S06303.30, Jcr4S06003.20, Jcr4S10075.30, Jcr4S00732.60, Jcr4S02301.40, Jcr4S02896.10, Jcr4S28647.10, Jcr4S14826.10, Jcr4S02349.40,
Jcr4S03784.30, Jcr4S26516.10, Jcr4S04777.20, Jcr4S05805.20, Jcr4S03135.20, Jcr4S27036.10, Jcr4S00031.20, Jcr4S19645.20, Jcr4S00508.20, Jcr4S18926.20, Jcr4S04568.20, Jcr4S11430.10, Jcr4S16045.20, Jcr4S07050.20, Jcr4S15156.10, Jcr4S11023.30, Jcr4S00433.180, Jcr4S08916.10, Jcr4S28368.20, Jcr4S06766.20, Jcr4S13772.10, Jcr4S00057.40, Jcr4U32891.10, Jcr4S28587.20, Jcr4S00264.40,
Jcr4S08166.10, Jcr4S16765.10, Jcr4S03931.10, Jcr4S04750.60, Jcr4S16757.30, Jcr4S05385.10, Jcr4S02099.50, Jcr4S19069.10, Jcr4S02720.10, Jcr4S27463.10, Jcr4S00044.10, Jcr4S27488.10, Jcr4S18535.10, Jcr4S05441.10, Jcr4S02770.30, Jcr4S06005.10, Jcr4S07295.20, Jcr4S03276.10, Jcr4S27100.30, Jcr4S05720.20, Jcr4S05249.20, Jcr4S00364.70, Jcr4S05407.10, Jcr4S03728.30, Jcr4S07056.20,
Jcr4S25939.10, Jcr4S04326.10, Jcr4S07701.10, Jcr4S26887.10, Jcr4S03585.70, Jcr4S04157.10, Jcr4S00872.20, Jcr4S01651.50, Jcr4S00230.60, Jcr4S27079.10, Jcr4S02207.20, Jcr4S05421.20, Jcr4S08993.10, Jcr4S27907.10, Jcr4S01137.30, Jcr4S01373.20, Jcr4S08259.20, Jcr4S03347.20, Jcr4S01866.120, Jcr4S13708.20, Jcr4S02189.40, Jcr4S11928.10, Jcr4S02478.40, Jcr4S04297.20, Jcr4S20556.20,
Jcr4S00227.100, Jcr4S00025.50, Jcr4S09438.30, Jcr4S06406.10, Jcr4S00321.80, Jcr4S24828.10, Jcr4S15356.10, Jcr4S01865.10, Jcr4S01139.40, Jcr4S04989.10, Jcr4S07188.40, Jcr4S06491.30, Jcr4S02367.20, Jcr4S01430.70, Jcr4S11653.30, Jcr4U29933.10, Jcr4U32117.10, Jcr4S04984.10, Jcr4S00004.200, Jcr4S02522.20, Jcr4S07169.50, Jcr4S01512.20, Jcr4S01466.20, Jcr4S05483.10, Jcr4S04254.20,
Jcr4S06093.10, Jcr4S04534.20, Jcr4S25511.10, Jcr4S02189.50, Jcr4S00357.60, Jcr4S17590.10, Jcr4S00221.10, Jcr4S00065.230, Jcr4S00611.40, Jcr4S10113.10, Jcr4S05220.10, Jcr4S08096.10, Jcr4S04228.10, Jcr4S02148.10, Jcr4S07423.10, Jcr4S04374.10, Jcr4S00003.10, Jcr4S16616.20, Jcr4S00084.150, Jcr4S01729.40, Jcr4S24819.10, Jcr4S05468.30, Jcr4S04897.20, Jcr4S00117.130, Jcr4S02805.100,
Jcr4U29332.10, Jcr4S06418.10, Jcr4S00065.70, Jcr4S00459.70, Jcr4S13959.10, Jcr4S06604.10, Jcr4S02184.10, Jcr4U37227.10, Jcr4U28964.10, Jcr4S01145.10, Jcr4U32768.10, Jcr4S07037.20, Jcr4S00359.120, Jcr4S28589.10, Jcr4S20651.20, Jcr4S10920.10, Jcr4S12309.20, Jcr4S02033.10, Jcr4S00105.180, Jcr4S01279.60, Jcr4S13164.10, Jcr4S03040.10, Jcr4S03758.20, Jcr4S03456.30, Jcr4S27878.10,
Jcr4U28897.10, Jcr4S00982.20, Jcr4S00013.170, Jcr4S00216.100, Jcr4S00733.60, Jcr4S11528.10, Jcr4S15323.10, Jcr4S01742.30, Jcr4S25900.10, Jcr4S00916.70, Jcr4S08032.20, Jcr4U31372.30, Jcr4S02737.10, Jcr4S01232.40, Jcr4U34484.10, Jcr4U33060.10, Jcr4S00003.350, Jcr4S13875.10, Jcr4S00164.100, Jcr4S00112.20, Jcr4S16118.30, Jcr4S24953.10, Jcr4S03400.30, Jcr4S07967.30, Jcr4S00098.40,
Jcr4S00192.40, Jcr4S13568.10, Jcr4S01476.10, Jcr4S01736.10, Jcr4S26899.10, Jcr4S05651.10, Jcr4U35553.10, Jcr4S16850.30, Jcr4S06528.20, Jcr4S02618.20, Jcr4S00495.70, Jcr4S00903.10, Jcr4S09620.10, Jcr4U29437.10, Jcr4S06916.20, Jcr4S12616.20, Jcr4S07306.10, Jcr4S00375.80, Jcr4S06371.60, Jcr4S00045.70, Jcr4U29686.10, Jcr4S07064.10, Jcr4S00896.10, Jcr4S17262.20, Jcr4S00136.30,
Jcr4S06116.20, Jcr4S04635.20, Jcr4S27249.10, Jcr4S00003.220, Jcr4S08274.20, Jcr4S03268.40, Jcr4S00720.20, Jcr4S01186.90, Jcr4S07018.10, Jcr4S01431.90, Jcr4U35838.10, Jcr4S11605.10, Jcr4S08080.20, Jcr4S00306.120, Jcr4S21374.10, Jcr4S00045.60, Jcr4S10841.10, Jcr4U29041.20, Jcr4S05929.10, Jcr4S01743.50, Jcr4S20385.10, Jcr4S01747.40, Jcr4S00524.130, Jcr4S20334.10, Jcr4S00905.50,
Jcr4S00036.120, Jcr4S01484.30, Jcr4U34788.10, Jcr4S16378.10, Jcr4S02196.80, Jcr4S00219.90, Jcr4S27064.20, Jcr4S00053.230, Jcr4U30714.10, Jcr4S01470.80, Jcr4S17654.10, Jcr4S02463.30, Jcr4S00838.30, Jcr4S03055.20, Jcr4S08435.40, Jcr4S17742.10, Jcr4S06372.30, Jcr4S01045.40, Jcr4S00184.40, Jcr4S02843.20, Jcr4S13452.20, Jcr4S10140.10, Jcr4S09907.10, Jcr4S25878.20, Jcr4S07234.20,
Jcr4S07205.10, Jcr4U29216.20, Jcr4S25939.20, Jcr4S02433.90, Jcr4S20795.10, Jcr4S05854.30, Jcr4S07015.30, Jcr4S06460.50, Jcr4S02980.10, Jcr4U34790.10, Jcr4S05623.20, Jcr4S00160.70, Jcr4S03015.30, Jcr4S03877.20, Jcr4S13746.10, Jcr4S11063.30, Jcr4S10973.10, Jcr4S01632.30, Jcr4S15866.20, Jcr4S20124.10, Jcr4S00809.50, Jcr4S08860.20, Jcr4S08419.10, Jcr4S08220.50, Jcr4S15397.10,
Jcr4S28228.10, Jcr4S06250.10, Jcr4S02174.20, Jcr4S02124.20, Jcr4S01725.20, Jcr4S17262.10, Jcr4S00430.30, Jcr4S21571.20, Jcr4U30680.10, Jcr4S11074.20, Jcr4S08251.20, Jcr4S00734.20, Jcr4S20565.20, Jcr4S00008.70, Jcr4S06121.20, Jcr4S25774.20, Jcr4S18759.10, Jcr4S00359.30, Jcr4S05324.10, Jcr4S01739.10, Jcr4S03651.20, Jcr4S16037.10, Jcr4S03560.40, Jcr4S00166.110, Jcr4S02183.50,
Jcr4S06089.20, Jcr4S08578.20, Jcr4S07518.20, Jcr4S01381.10, Jcr4S26147.10, Jcr4S09523.40, Jcr4S20406.10, Jcr4S13119.10, Jcr4S09287.40, Jcr4S02030.20, Jcr4S00177.100, Jcr4S22045.20, Jcr4S00099.70, Jcr4S03363.70, Jcr4S05666.10, Jcr4S15659.20, Jcr4S02339.10, Jcr4S14614.10, Jcr4S00706.70, Jcr4S26214.10, Jcr4S00031.240, Jcr4S12515.10, Jcr4S04828.40, Jcr4S03822.10, Jcr4S03986.20,
Jcr4S00699.50, Jcr4S08133.20, Jcr4S00075.40, Jcr4S00466.140, Jcr4S02805.80, Jcr4S14730.20, Jcr4S06207.10, Jcr4S00706.110, Jcr4S21391.20, Jcr4S07510.20, Jcr4S03940.20, Jcr4S08336.20, Jcr4S21480.20, Jcr4S04017.30, Jcr4S25559.10, Jcr4S02539.70, Jcr4S05465.40, Jcr4S16330.10, Jcr4S02068.10, Jcr4S20135.40, Jcr4S00158.220, Jcr4S01863.10, Jcr4S05096.50, Jcr4S00401.40, Jcr4S00421.20,
Jcr4S02833.100, Jcr4S20033.10, Jcr4S28368.10, Jcr4S03872.50, Jcr4S06277.20, Jcr4S04014.20, Jcr4S00283.60, Jcr4S10278.20, Jcr4S01102.70, Jcr4S16152.10, Jcr4S10145.20, Jcr4S04024.10, Jcr4S01323.20, Jcr4S05163.60, Jcr4S00008.170, Jcr4S00890.40, Jcr4S03776.50, Jcr4U32190.10, Jcr4S00162.100, Jcr4S18469.20, Jcr4S06464.20, Jcr4S10443.20, Jcr4S04755.10, Jcr4S00524.140, Jcr4S01121.80,
Jcr4S00535.80, Jcr4S02546.60, Jcr4S07847.30, Jcr4S13182.20, Jcr4S11022.10, Jcr4S00008.250, Jcr4S27439.10, Jcr4S16293.10, Jcr4S00232.50, Jcr4S04122.10, Jcr4S20096.30, Jcr4S09221.10, Jcr4S10572.20, Jcr4S25348.20, Jcr4S20176.10, Jcr4S01540.20, Jcr4S10256.20, Jcr4U29917.10, Jcr4S12290.10, Jcr4S05351.60, Jcr4S03783.30, Jcr4S00718.30, Jcr4S01745.10, Jcr4S02193.30, Jcr4S17016.10,
Jcr4U35174.10, Jcr4S08194.10, Jcr4S05833.20, Jcr4S14327.10, Jcr4S03146.30, Jcr4S01807.30, Jcr4S00273.50, Jcr4S00021.270, Jcr4S12866.10, Jcr4S04427.20, Jcr4S13356.10, Jcr4S05735.20, Jcr4S06971.10, Jcr4S06993.20, Jcr4S01334.10, Jcr4S11223.20, Jcr4S27730.30, Jcr4S04896.10, Jcr4S00136.20, Jcr4S23413.10, Jcr4S14369.40, Jcr4S01227.10, Jcr4S06192.30, Jcr4S07285.20, Jcr4S00715.90,
Jcr4S21158.20, Jcr4S04734.50, Jcr4S16798.10, Jcr4S03146.10, Jcr4S09206.40, Jcr4U36892.10, Jcr4S26860.40, Jcr4S00159.60, Jcr4S02604.20, Jcr4S01001.40, Jcr4S00841.100, Jcr4S11320.10, Jcr4S02093.40, Jcr4S08304.20, Jcr4S22007.10, Jcr4S21262.10, Jcr4S05248.20, Jcr4S12592.10, Jcr4S10817.20, Jcr4S26608.10, Jcr4S00001.180, Jcr4S05618.40, Jcr4S00031.120, Jcr4S06758.10, Jcr4S01121.20,
Jcr4S02309.10, Jcr4S09250.10, Jcr4S16280.10, Jcr4S10226.10, Jcr4S08328.10, Jcr4S15413.10, Jcr4S18084.10, Jcr4S03939.10, Jcr4S03723.40, Jcr4S00479.30, Jcr4S27770.10, Jcr4S24168.10, Jcr4S00607.30, Jcr4S09611.30, Jcr4S10993.10, Jcr4S13255.10, Jcr4S12709.20, Jcr4S18315.10, Jcr4S06000.60, Jcr4S01492.10, Jcr4S02011.30, Jcr4U39201.10, Jcr4S11036.20, Jcr4S17827.10, Jcr4S03306.20,
Jcr4S08826.20, Jcr4S01055.10, Jcr4S03756.20, Jcr4S00269.160, Jcr4S16224.10, Jcr4S06822.50, Jcr4U29975.10, Jcr4S28280.10, Jcr4S01357.60, Jcr4S00559.20, Jcr4S14826.20, Jcr4S04516.30, Jcr4S00380.30, Jcr4S12271.10, Jcr4S20401.20, Jcr4S00215.70, Jcr4S07686.20, Jcr4S17612.10, Jcr4S27067.20, Jcr4S11918.10, Jcr4S09123.20, Jcr4U29769.10, Jcr4S03989.40, Jcr4S00708.60, Jcr4S14926.10,
Jcr4S01237.90, Jcr4S02548.10, Jcr4S09321.30, Jcr4S04146.60, Jcr4S07468.20, Jcr4S06897.70, Jcr4S00132.70, Jcr4S09573.10, Jcr4S01120.30, Jcr4S03172.30, Jcr4S00053.220, Jcr4S00160.80, Jcr4S02520.20, Jcr4S00609.100, Jcr4S13656.20, Jcr4S11534.20, Jcr4S06571.20, Jcr4S02714.10, Jcr4S01254.50, Jcr4S01680.20, Jcr4S03283.10, Jcr4S02140.80, Jcr4S26678.20, Jcr4S01200.60, Jcr4S04936.40,
Jcr4S00785.10, Jcr4S05940.20, Jcr4S08890.20, Jcr4S04775.10, Jcr4S13916.10, Jcr4S13057.20, Jcr4S01923.30, Jcr4S16830.10, Jcr4S08151.20, Jcr4S00135.50, Jcr4S08496.20, Jcr4S23982.10, Jcr4S00008.90, Jcr4S14217.20, Jcr4S21497.20, Jcr4S03394.10, Jcr4S19006.10, Jcr4S00456.60, Jcr4S06478.10, Jcr4S02719.40, Jcr4S01772.40, Jcr4S00425.80, Jcr4S18660.10, Jcr4S11982.20, Jcr4S17593.10,
Jcr4U29873.20, Jcr4S09458.30, Jcr4S21021.20, Jcr4S02130.20, Jcr4S02218.20, Jcr4S10673.10, Jcr4S19588.10, Jcr4S01761.10, Jcr4S24072.10, Jcr4S00856.30, Jcr4S12011.10, Jcr4S00108.140, Jcr4S16956.10, Jcr4U37780.10, Jcr4S00550.10, Jcr4S08659.10, Jcr4S04327.20, Jcr4S14569.10, Jcr4S06083.10, Jcr4S05854.20, Jcr4S03828.10, Jcr4S13175.20, Jcr4S01574.20, Jcr4S05427.10, Jcr4S03417.50,
Jcr4S11115.10, Jcr4S08642.20, Jcr4S00672.80, Jcr4S11479.10, Jcr4S02078.50, Jcr4S07933.20, Jcr4S20289.20, Jcr4S00295.50, Jcr4S04513.30, Jcr4S00612.40, Jcr4S00167.90, Jcr4S02986.60, Jcr4S27629.20, Jcr4S02554.30, Jcr4S02848.10, Jcr4S00348.70, Jcr4S09804.20, Jcr4S01540.10, Jcr4S18418.10, Jcr4S06459.30, Jcr4U31704.10, Jcr4S00168.160, Jcr4S00656.80, Jcr4S03294.30, Jcr4S06435.10,
Jcr4U31298.10, Jcr4U30953.10, Jcr4S04456.10, Jcr4S07053.10, Jcr4S16141.20, Jcr4S02245.90, Jcr4S17658.10, Jcr4S21399.20, Jcr4S01567.150, Jcr4S02777.40, Jcr4S20556.30, Jcr4S08290.10, Jcr4S01457.10, Jcr4S04065.30, Jcr4U31158.40, Jcr4S09855.30, Jcr4S03902.30, Jcr4S04233.10, Jcr4S02915.80, Jcr4S15156.20, Jcr4S10963.80, Jcr4S03124.40, Jcr4S04485.10, Jcr4S18210.10, Jcr4U33555.10,
Jcr4S17229.10, Jcr4S28000.10, Jcr4S00137.160, Jcr4S00065.90, Jcr4S02096.40, Jcr4S11063.20, Jcr4S07202.20, Jcr4S02248.20, Jcr4S04462.10, Jcr4S06718.20, Jcr4S01193.20, Jcr4S01526.50, Jcr4S02178.10, Jcr4S00920.20, Jcr4S09034.20, Jcr4S16689.10, Jcr4S20625.10, Jcr4S15448.10, Jcr4S01737.30, Jcr4S11517.30, Jcr4S07264.40, Jcr4S00375.30, Jcr4U38184.10, Jcr4S04313.30, Jcr4S08996.10,
Jcr4S11951.20, Jcr4U31158.30, Jcr4S06563.20, Jcr4S07756.10, Jcr4S01997.70, Jcr4S03234.10, Jcr4S07618.10, Jcr4S01321.10, Jcr4S04161.10, Jcr4S08164.10, Jcr4S05619.40, Jcr4S07197.20, Jcr4S01103.70, Jcr4S15427.10, Jcr4S06413.10, Jcr4U36501.10, Jcr4S07869.40, Jcr4S00404.50, Jcr4S16521.10, Jcr4S10336.20, Jcr4S08186.20, Jcr4S02779.30, Jcr4S09670.20, Jcr4S02861.40, Jcr4S05638.20,
Jcr4S18188.20, Jcr4S00459.10, Jcr4S01272.40, Jcr4S13020.10, Jcr4S11056.10, Jcr4S12138.30, Jcr4S00007.60, Jcr4S00105.140, Jcr4S01248.20, Jcr4S02770.40, Jcr4S16852.10, Jcr4S00377.40, Jcr4S02261.40, Jcr4S02260.40, Jcr4U30992.10, Jcr4S07986.50, Jcr4S00529.80, Jcr4U31368.20, Jcr4S00428.50, Jcr4S22667.10, Jcr4S03733.30, Jcr4U29892.10, Jcr4S13403.10, Jcr4S00106.130, Jcr4S27409.20,
Jcr4S05937.50, Jcr4S06691.40, Jcr4S08062.30, Jcr4S04818.80, Jcr4S02661.10, Jcr4S00016.70, Jcr4S09226.20, Jcr4S01759.30, Jcr4S03613.40, Jcr4S04307.50, Jcr4S26224.20, Jcr4S11388.10, Jcr4S04817.20, Jcr4S11459.20, Jcr4S02777.100, Jcr4S02023.30, Jcr4S16993.10, Jcr4S01906.70, Jcr4S02777.30, Jcr4S05272.30, Jcr4S03519.70, Jcr4S13009.30, Jcr4S00096.170, Jcr4S00704.90, Jcr4S15772.10,
Jcr4S00381.60, Jcr4S01503.70, Jcr4S10960.30, Jcr4S06249.20, Jcr4S15653.20, Jcr4S11108.10, Jcr4S03413.30, Jcr4S09314.30, Jcr4S03470.30, Jcr4S13336.20, Jcr4U29933.20, Jcr4S04386.20, Jcr4S07206.20, Jcr4U35968.30, Jcr4S13046.10, Jcr4S04385.20, Jcr4S02311.30, Jcr4S09630.20, Jcr4S07678.20, Jcr4S19258.20, Jcr4S08890.10, Jcr4S04002.10, Jcr4S00025.250, Jcr4S03665.10, Jcr4S02097.10,
Jcr4S00472.10, Jcr4S16126.50, Jcr4S00660.40, Jcr4S00633.30, Jcr4S01975.20, Jcr4S01470.50, Jcr4S07572.10, Jcr4S26910.20, Jcr4S04401.40, Jcr4S00317.50, Jcr4S05368.20, Jcr4S00162.90, Jcr4S06422.10, Jcr4S08467.10, Jcr4S10724.10, Jcr4S00604.10, Jcr4S03419.50, Jcr4S03834.30, Jcr4S05544.20, Jcr4S13610.20, Jcr4S10250.10, Jcr4S04986.10, Jcr4S11368.10, Jcr4S00329.70, Jcr4S04247.40,
Jcr4S07479.30, Jcr4S01535.20, Jcr4S00038.220, Jcr4S07756.20, Jcr4S00074.80, Jcr4S10920.20, Jcr4S16092.30, Jcr4S08435.30, Jcr4S02253.60, Jcr4S27131.10, Jcr4S03015.10, Jcr4S08480.20, Jcr4S05144.20, Jcr4S03964.20, Jcr4S09196.10, Jcr4S11206.10, Jcr4S01343.20, Jcr4S02836.20, Jcr4S02319.40, Jcr4S13881.10, Jcr4S09499.30, Jcr4S00360.10, Jcr4S00582.100, Jcr4S25820.10, Jcr4S12421.30,
Jcr4U34845.10, Jcr4S03390.40, Jcr4U35844.10, Jcr4S00253.120, Jcr4S04156.20, Jcr4S05281.20, Jcr4S20158.20, Jcr4S20911.10, Jcr4S07173.20, Jcr4S03757.10, Jcr4S14682.10, Jcr4S10508.20, Jcr4S01266.50, Jcr4S02542.80, Jcr4S02028.40, Jcr4S09750.20, Jcr4S15291.20, Jcr4S01590.40, Jcr4U32617.10, Jcr4S13705.20, Jcr4S02370.50, Jcr4U31816.20, Jcr4S00585.10, Jcr4S15847.20, Jcr4S01127.50,
Jcr4S07085.10, Jcr4S07264.30, Jcr4S11915.10, Jcr4S22238.30, Jcr4S04318.60, Jcr4S00555.70, Jcr4S00376.90, Jcr4S06861.30, Jcr4S26671.20, Jcr4U29364.10, Jcr4S05450.40, Jcr4S11179.10, Jcr4S26155.20, Jcr4S00096.100, Jcr4S04301.40, Jcr4S07551.10, Jcr4S00444.50, Jcr4S06863.40, Jcr4S13633.10, Jcr4S03417.30, Jcr4S00666.20, Jcr4S00200.50, Jcr4S20530.10, Jcr4S09148.10, Jcr4S00010.40,
Jcr4S03572.10, Jcr4S00071.110, Jcr4S09870.10, Jcr4S00456.50, Jcr4S16488.20, Jcr4S10176.30, Jcr4S00493.20, Jcr4S27793.10, Jcr4S00075.30, Jcr4S08532.30, Jcr4S01214.30, Jcr4U37661.10, Jcr4S03493.10, Jcr4S00049.120, Jcr4S07236.10, Jcr4S04653.10, Jcr4S03835.10, Jcr4S01155.20, Jcr4S13006.10, Jcr4S06326.10, Jcr4S21476.20, Jcr4S09099.20, Jcr4S25692.10, Jcr4S00804.80, Jcr4S04139.20,
Jcr4S24046.10, Jcr4S08718.20, Jcr4S00577.70, Jcr4S06034.30, Jcr4S06785.60, Jcr4S00593.40, Jcr4S02437.40, Jcr4S16618.20, Jcr4S08166.30, Jcr4S05222.10, Jcr4S01158.60, Jcr4S09333.20, Jcr4S07702.10, Jcr4S15872.20, Jcr4S09737.20, Jcr4S06220.10, Jcr4S28365.20, Jcr4S04764.20, Jcr4S00160.60, Jcr4U31710.10, Jcr4S16755.20, Jcr4S00596.50, Jcr4S02501.60, Jcr4S10112.20, Jcr4S05489.10,
Jcr4S10286.10, Jcr4S10990.20, Jcr4S04522.10, Jcr4S08686.10, Jcr4U31234.10, Jcr4S05002.10, Jcr4S27996.30, Jcr4S15335.10, Jcr4S05953.30, Jcr4S15984.20, Jcr4S00454.40, Jcr4S03854.30, Jcr4S01828.10, Jcr4S02546.50, Jcr4S06878.10, Jcr4S04027.70, Jcr4S05683.30, Jcr4S07012.10, Jcr4S00370.50, Jcr4S11804.10, Jcr4S07022.20, Jcr4S19803.40, Jcr4S03841.50, Jcr4S03059.50, Jcr4S06450.20,
Jcr4S28238.10, Jcr4S16120.20, Jcr4S13652.20, Jcr4S28293.10, Jcr4S15959.10, Jcr4U33582.10, Jcr4S27425.10, Jcr4S00464.30, Jcr4S05611.20, Jcr4S00003.300, Jcr4S28260.10, Jcr4S00020.10, Jcr4U31095.20, Jcr4S16331.10, Jcr4S09368.20, Jcr4S00467.50, Jcr4S00268.40, Jcr4S04313.20, Jcr4S23994.10, Jcr4S00075.150, Jcr4S01876.10, Jcr4S02642.30, Jcr4S00148.20, Jcr4S07841.20, Jcr4S00862.30,
Jcr4S12235.10, Jcr4U29433.10, Jcr4S01670.50, Jcr4S16976.10, Jcr4S00656.70, Jcr4S26595.10, Jcr4S09646.20, Jcr4S15621.10, Jcr4S00065.100, Jcr4S12122.10, Jcr4S20589.30, Jcr4U31180.30, Jcr4S02947.110, Jcr4S04952.20, Jcr4S01408.20, Jcr4S21487.10, Jcr4S05788.30, Jcr4S01671.50, Jcr4S19152.10, Jcr4S00367.50, Jcr4S17755.10, Jcr4S17773.20, Jcr4S02464.30, Jcr4S01512.90, Jcr4S06137.20,
Jcr4S20103.10, Jcr4S17665.10, Jcr4S07198.30, Jcr4S00340.60, Jcr4S00617.150, Jcr4S00038.10, Jcr4S02749.20, Jcr4S03173.60, Jcr4S09740.40, Jcr4S11039.30, Jcr4U29290.20, Jcr4U35448.10, Jcr4S01190.40, Jcr4S06840.10, Jcr4S06622.10, Jcr4S07200.40, Jcr4S08020.20, Jcr4S12933.10, Jcr4S02548.40, Jcr4S21354.10, Jcr4U38128.10, Jcr4S17798.10, Jcr4S22592.10, Jcr4S09179.20, Jcr4S06170.20,
Jcr4S11638.20, Jcr4S00703.50, Jcr4S05306.10, Jcr4S00138.100, Jcr4S00090.40, Jcr4S00013.220, Jcr4S06050.30, Jcr4S02419.10
